A KEGG organism pathway
Organism: Hirundo rustica (Barn swallow) (Eukaryotes > Animals > Birds > Passeriformes)
Derived from the reference map by orthology, which does not show that the pathway is active here.

Interactions and regulation (reference wiring, genes placed by orthology):
Key: -> activation, -| inhibition, => induced expression, =| repressed expression, --- binding, -+- dissociation, ..> indirect effect, -/- lost interaction, ... state change.
CYBB -> CAMK2D group (CAMK2D, CAMK2G, CAMK2A, CAMK2B)
CAMK2D group -> the complex of SLC25A6/SLC25A4/SLC25A5 + VDAC1/VDAC2/VDAC3 + PPID (indirect effect)
TNFSF10 -> 120764013 [TNFRSF10A_B]
120764013 [TNFRSF10A_B] -> RIPK1
120749593 [TNFRSF1A] -> TRADD
TRADD --- TRAF2/TRAF5; RIPK1
TRAF2/TRAF5 --- XIAP/120748498 [BIRC2_3]
XIAP/120748498 [BIRC2_3] -| RIPK1 (ubiquitination)
SPATA2L/SPATA2 -> CYLD/120750976 [CYLD]
CYLD/120750976 [CYLD] -> RIPK1
the complex of VDAC1/VDAC2/VDAC3 + PPID --- SLC25A6/SLC25A4/SLC25A5
FASLG -> FAS
IFNG group (IFNG, 120765752 [IFNA], 120765091 [IFNB], 120765093 [IFNB], 120765095 [IFNB]) -> IFNAR1 group (IFNAR1, IFNAR2, IFNGR1, IFNGR2)
IFNAR1 group -> JAK1 group (JAK1, JAK2, JAK3, TYK2)
JAK1 group -> STAT1 group (STAT1, STAT2, STAT3, STAT4, STAT6, 120763830 [STAT5B])
STAT1 group => EIF2AK2; RIPK1
RIPK1 -| SLC25A6/SLC25A4/SLC25A5 (indirect effect)
EIF2AK2 -> RIPK1
SQSTM1 -> RIPK1
HSP90AB1/HSP90AA1 -> RIPK1
Calcium cation -> PLA2G4F/PLA2G4A; CAPN1/CAPN11/CAPN2
MAPK10/MAPK8/MAPK9 -| FTH1/120747719 [FTH1] (indirect effect)
PARP1 -> Calcium cation
CAPN1/CAPN11/CAPN2 -> BID
TLR3 -> TICAM1
HSP90AB1/HSP90AA1 -> MLKL
MLKL -> PGAM5
PGAM5 -> DNM1L (dephosphorylation)
120764126 [H2A] --- the complex of AIFM1 + PPIA
CHMP2B group (CHMP2B, CHMP3, CHMP4B, CHMP4C, CHMP6, VPS4B, VPS4A, CHMP1A, CHMP5, CHMP7, 120764930 [CHMP1], 120765650 [CHMP1]) --- MLKL
MLKL -> TRPM7

Genes:
GLUD1 (120755728): glutamate dehydrogenase 1, mitochondrial [K00261; EC 1.4.1.3]
120747719: ferritin heavy chain [K00522; EC 1.16.3.1]
FTH1 (120753794): ferritin heavy chain [K00522; EC 1.16.3.1]
PYGB (120751295): glycogen phosphorylase [K00688; EC 2.4.1.1]
PYGL (120754054): glycogen phosphorylase [K00688; EC 2.4.1.1]
CAPN1 (120747629): calpain-1 [K01367; EC 3.4.22.52]
CAPN11 (120750165): calpain-1 [K01367; EC 3.4.22.52]
GLUL (120756724): glutamine synthetase isoform X1 [K01915; EC 6.3.1.2]
120761866: glutamine synthetase [K01915; EC 6.3.1.2]
BCL2 (120757785): apoptosis regulator Bcl-2 isoform X1 [K02161]
FADD (120754742): FAS-associated death domain protein [K02373]
RIPK1 (120763173): receptor-interacting serine/threonine-protein kinase 1 [K02861; EC 2.7.11.1]
120749593: tumor necrosis factor receptor superfamily member 1A [K03158]
TRADD (120757689): tumor necrosis factor receptor type 1-associated DEATH domain protein [K03171]
TRAF2 (120761764): TNF receptor-associated factor 2 isoform X2 [K03173; EC 2.3.2.27]
PPIA (120764051): peptidyl-prolyl cis-trans isomerase A (cyclophilin A) [K03767; EC 5.2.1.8]
CAPN2 (120750694): calpain-2 [K03853; EC 3.4.22.53]
HSP90AB1 (120750582): heat shock protein HSP 90-beta [K04079]
HSP90AA1 (120754656): heat shock protein HSP 90-alpha isoform X1 [K04079]
FASLG (120756701): tumor necrosis factor ligand superfamily member 6 [K04389]
FAS (120755819): tumor necrosis factor receptor superfamily member 6 [K04390]
MAPK10 (120752924): mitogen-activated protein kinase 10 isoform X1 [K04440; EC 2.7.11.24]
MAPK8 (120755638): mitogen-activated protein kinase 8 isoform X1 [K04440; EC 2.7.11.24]
MAPK9 (120759043): mitogen-activated protein kinase 9 isoform X1 [K04440; EC 2.7.11.24]
JAK2 (120765234): tyrosine-protein kinase JAK2 [K04447; EC 2.7.10.2]
CAMK2D (120752605): calcium/calmodulin-dependent protein kinase type II subunit delta isoform X4 [K04515; EC 2.7.11.17]
CAMK2G (120755587): calcium/calmodulin-dependent protein kinase type II subunit gamma isoform X1 [K04515; EC 2.7.11.17]
CAMK2A (120759441): calcium/calmodulin-dependent protein kinase type II subunit alpha isoform X1 [K04515; EC 2.7.11.17]
CAMK2B (120764080): calcium/calmodulin-dependent protein kinase type II subunit beta isoform X1 [K04515; EC 2.7.11.17]
120763993: interleukin-1 beta-like isoform X1 [K04519]
IFNG (120751919): interferon gamma [K04687]
STAT3 (120763700): signal transducer and activator of transcription 3 [K04692]
TNFSF10 (120757292): tumor necrosis factor ligand superfamily member 10 [K04721]
120764013: tumor necrosis factor receptor superfamily member 10A-like isoform X1 [K04722]
CFLAR (120754972): CASP8 and FADD-like apoptosis regulator [K04724]
XIAP (120761969): E3 ubiquitin-protein ligase XIAP [K04725; EC 2.3.2.27]
BID (120752449): BH3 interacting domain death agonist [K04726]
AIFM1 (120761971): apoptosis-inducing factor 1 [K04727; EC 1.-.-.-]
TRPM7 (120758977): transient receptor potential cation channel subfamily M member 7 isoform X1 [K04982; EC 2.7.11.1]
IFNAR1 (120749450): interferon receptor 1 [K05130]
IFNAR2 (120749509): interferon receptor 2 [K05131]
IFNGR1 (120750324): interferon gamma receptor 1 [K05132]
IFNGR2 (120749097): interferon gamma receptor 2 [K05133]
TLR3 (120752670): toll-like receptor 3 isoform X1 [K05401]
120765752: interferon alpha [K05414]
120765091: interferon-like [K05415]
120765093: interferon-like [K05415]
120765095: interferon-like [K05415]
TICAM1 (120763350): toll-like receptor adapter molecule 1 [K05842]
VDAC1 (120759241): voltage-dependent anion channel protein 1 [K05862]
SLC25A6 (120748566): solute carrier family 25 (mitochondrial adenine nucleotide translocator), member 4/5/6/31 [K05863]
SLC25A4 (120752732): solute carrier family 25 (mitochondrial adenine nucleotide translocator), member 4/5/6/31 [K05863]
SLC25A5 (120765123): solute carrier family 25 (mitochondrial adenine nucleotide translocator), member 4/5/6/31 [K05863]
PPID (120752893): peptidyl-prolyl isomerase D [K05864; EC 5.2.1.8]
120750976: ubiquitin carboxyl-terminal hydrolase CYLD [K08601; EC 3.4.19.12]
CYLD (120757647): ubiquitin carboxyl-terminal hydrolase CYLD [K08601; EC 3.4.19.12]
MLKL (120757873): mixed lineage kinase domain-like protein [K08849; EC 2.7.11.1]
TRAF5 (120750959): TNF receptor-associated factor 5 [K09849]
TLR4 (120761701): toll-like receptor 4 [K10160]
HMGB1 (120748786): high mobility group protein B1 [K10802]
JAK1 (120756774): tyrosine-protein kinase JAK1 [K11217; EC 2.7.10.2]
JAK3 (120763332): tyrosine-protein kinase JAK3 [K11218; EC 2.7.10.2]
TYK2 (120764740): non-receptor tyrosine-protein kinase TYK2 isoform X1 [K11219; EC 2.7.10.2]
STAT1 (120755497): signal transducer and activator of transcription 1 [K11220]
STAT2 (120764444): signal transducer and activator of transcription 2 [K11221]
STAT4 (120755499): signal transducer and activator of transcription 4 [K11222]
120763830: signal transducer and activator of transcription 5B [K11224]
STAT6 (120764449): signal transducer and activator of transcription 6 [K11225]
120764126: histone H2A.V-like [K11251]
TNFAIP3 (120750956): tumor necrosis factor, alpha-induced protein 3 [K11859; EC 3.4.19.12]
CHMP2B (120749457): charged multivesicular body protein 2b [K12192]
CHMP3 (120752810): charged multivesicular body protein 3 [K12193]
CHMP4B (120760184): charged multivesicular body protein 4b [K12194]
CHMP6 (120760832): charged multivesicular body protein 6 [K12195]
VPS4B (120757368): vacuolar protein sorting-associated protein 4B [K12196]
VPS4A (120757778): vacuolar protein sorting-associated protein 4A [K12196]
CHMP1A (120757981): charged multivesicular body protein 1a [K12197]
120764930: charged multivesicular body protein 1b-like [K12197]
120765650: charged multivesicular body protein 1b isoform X1 [K12197]
CHMP5 (120760407): charged multivesicular body protein 5 [K12198]
SMPD1 (120749629): sphingomyelin phosphodiesterase [K12350; EC 3.1.4.12]
SQSTM1 (120759243): sequestosome-1 isoform X1 [K14381]
VDAC2 (120756206): voltage-dependent anion channel protein 2 [K15040]
VDAC3 (120764070): voltage-dependent anion channel protein 3 [K15041]
CHMP7 (120764010): charged multivesicular body protein 7 isoform X1 [K15053]
PGAM5 (120760439): serine/threonine-protein phosphatase PGAM5 [K15637; EC 3.1.3.16]
120748498: baculoviral IAP repeat-containing protein 2/3 [K16060]
EIF2AK2 (120749969): interferon-induced, double-stranded RNA-activated protein kinase isoform X1 [K16195; EC 2.7.11.1]
PLA2G4F (120754514): cytosolic phospholipase A2 zeta isoform X1 [K16342; EC 3.1.1.4]
PLA2G4A (120756786): cytosolic phospholipase A2 [K16342; EC 3.1.1.4]
DNM1L (120751406): dynamin-1-like protein isoform X1 [K17065; EC 3.6.5.5]
SPATA2L (120757909): spermatogenesis-associated protein 2 [K17595]
SPATA2 (120760173): spermatogenesis-associated protein 2 [K17595]
CYBB (120748694): cytochrome b-245 heavy chain [K21421; EC 1.-.-.-]
PARP1 (120750175): poly [ADP-ribose] polymerase 1 [K24070; EC 2.4.2.30]
CHMP4C (120762733): charged multivesicular body protein 4c [K24782]

Name of this pathway: Necroptosis - Hirundo rustica (Barn swallow)
KEGG pathway hrt04217
Class: Cellular Processes > Cell growth and death
